Organism: Miscanthus sinensis
Source: MapMan bin assignment (PLAZA 5.0)

Genes assigned to this bin (2):
- Misin05G175000
- Misin06G163400

MapMan bin: Protein homeostasis > proteolysis > metallopeptidase activities > M16 families > peptidase (PQQL-like)
Identifier: 19.4.5.4.1
Parent bin: Protein homeostasis > proteolysis > metallopeptidase activities > M16 families
